Organism: Homo sapiens

Components:
1. XRCC6 (DNA repair protein Ku70, UniProt P12956)
2. XRCC5 (DNA repair protein Ku80, UniProt P13010)
3. LIG4 (DNA ligase 4, UniProt P49917)

hu.MAP: huMAP3_00503.1
Evidence: machine learning method evidence used in automatic assertion (ECO:0008004)

Complex: Predicted complex LIG4-XRCC5-XRCC6
Complex Portal accession: CPX-22993